Glycine biosynthesis in Amycolatopsis albispora

Class: Amino-acid biosynthesis. Proteins placed by automatic annotation (unreviewed entries).

Sub-pathway: glycine from L-serine
Step 1 of 1: glycine hydroxymethyltransferase (EC 2.1.2.1). Genes: glyA (A4R43_09650, A0A344L3Y8), glyA (A4R43_19145, A0A344L8K1), glyA (A4R43_26895, A0A344LC95)
  (6R)-5,10-methylene-5,6,7,8-tetrahydrofolate + glycine + H2O = (6S)-5,6,7,8-tetrahydrofolate + L-serine [RHEA:15481]
